Organism: Spirodela polyrhiza
Source: MapMan bin assignment (MapMan store resource 545)

Subgroup 1 (12):
spipo14g0007000, spipo0g0122500, spipo12g0012000, spipo3g0109100, spipo19g0020800, spipo0g0158000, spipo0g0146700, spipo1g0106500, spipo16g0001800, spipo15g0017300, spipo20g0022400, spipo2g0108900

Subgroup 2 (1):
spipo21g0004100

Subgroup 4 (8):
spipo0g0179300, spipo0g0019400, spipo4g0080800, spipo4g0101000, spipo0g0053500, spipo3g0015500, spipo20g0034900, spipo22g0021400

Subgroup 5 (3):
spipo1g0002900, spipo5g0037000, spipo32g0009800

Subgroup 6 (13):
spipo11g0027400, spipo5g0066500, spipo30g0005400, spipo8g0006400, spipo2g0018600, spipo7g0015400, spipo11g0027600, spipo26g0003900, spipo11g0027500, spipo0g0162600, spipo0g0176800, spipo15g0040500, spipo1g0099200

Subgroup 7 (11):
spipo0g0178500 spipo0g0182200 spipo10g0016200 spipo11g0017600 spipo19g0017000 spipo24g0002200 spipo3g0024000 spipo3g0109000 spipo5g0029700 spipo6g0050000 spipo8g0056900

Subgroup 8 (12):
spipo11g0018600, spipo18g0000800, spipo21g0030500, spipo23g0011000, spipo24g0022000, spipo2g0052000, spipo2g0052100, spipo2g0114900, spipo3g0111600, spipo4g0108700, spipo6g0075000, spipo9g0027000

Subgroup 9 (12):
spipo23g0004500, spipo3g0014200, spipo20g0017500, spipo0g0130300, spipo18g0014300, spipo0g0182400, spipo22g0021800, spipo16g0025000, spipo22g0034400, spipo26g0022200, spipo1g0055700, spipo1g0063400

Subgroup 11 (2):
spipo2g0094100, spipo28g0022700

Subgroup 12 (1):
spipo3g0038700

MapMan bin: RNA biosynthesis > transcriptional regulation > Homeobox  transcription factor superfamily
Identifier: 15.5.3
Parent bin: RNA biosynthesis > transcriptional regulation
Child terms with annotated genes: RNA biosynthesis > transcriptional regulation > Homeobox  transcription factor superfamily > transcription factor (HD-ZIP I/II) (12); RNA biosynthesis > transcriptional regulation > Homeobox  transcription factor superfamily > transcription factor (PINTOX) (1); RNA biosynthesis > transcriptional regulation > Homeobox  transcription factor superfamily > transcription factor (zf-HD) (8); RNA biosynthesis > transcriptional regulation > Homeobox  transcription factor superfamily > transcription factor (HD-ZIP III) (3); RNA biosynthesis > transcriptional regulation > Homeobox  transcription factor superfamily > transcription factor (HD-ZIP IV) (13); RNA biosynthesis > transcriptional regulation > Homeobox  transcription factor superfamily > transcription factor (KNOX) (11); RNA biosynthesis > transcriptional regulation > Homeobox  transcription factor superfamily > transcription factor (BEL) (12); RNA biosynthesis > transcriptional regulation > Homeobox  transcription factor superfamily > transcription factor (WOX) (12); RNA biosynthesis > transcriptional regulation > Homeobox  transcription factor superfamily > transcription factor (PHD) (2); RNA biosynthesis > transcriptional regulation > Homeobox  transcription factor superfamily > transcription factor (LD) (1)
